Organism: Methanosarcina spelaei. Proteins placed by automatic annotation (unreviewed entries).

Sub-pathway: 5-aminolevulinate from L-glutamyl-tRNA(Glu)
Step 1 of 2: glutamyl-tRNA reductase (EC 1.2.1.70). Genes: hemA (ASJ81_17300, A0A2A2HWH0)
  (S)-4-amino-5-oxopentanoate + tRNA(Glu) + NADP(+) = L-glutamyl-tRNA(Glu) + NADPH + H(+) [RHEA:12344]
Step 2 of 2: glutamate-1-semialdehyde 2,1-aminomutase (EC 5.4.3.8). Genes: hemL (ASJ81_15495, A0A2A2HXD3)
  (S)-4-amino-5-oxopentanoate = 5-aminolevulinate [RHEA:14265]

Sub-pathway: coproporphyrinogen-III from 5-aminolevulinate
Step 1 of 4: porphobilinogen synthase (EC 4.2.1.24). Genes: ASJ81_17305 (A0A2A2HVP4)
  2 5-aminolevulinate = porphobilinogen + 2 H2O + H(+) [RHEA:24064]

Pathway: protoporphyrin-IX biosynthesis (porphyrin-containing compound metabolism) in Methanosarcina spelaei.
